Pentose phosphate pathway - Staphylothermus hellenicus
KEGG pathway shc00030
Organism: Staphylothermus hellenicus (Prokaryotes > Archaea > Thermoproteota > Staphylothermus)
Projected from a reference pathway through KEGG orthologs, so not all of it need apply to this organism.
Class: Metabolism > Carbohydrate metabolism

The pentose phosphate pathway is a process of glucose turnover that produces NADPH as reducing equivalents and pentoses as essential parts of nucleotides. There are two different phases in the pathway. One is irreversible oxidative phase in which glucose-6P is converted to ribulose-5P by oxidative decarboxylation, and NADPH is generated. The other is reversible non-oxidative phase in which phosphorylated sugars are interconverted to generate xylulose-5P, ribulose-5P, and ribose-5P. Phosphoribosyl pyrophosphate (PRPP) formed from ribose-5P is an activated compound used in the biosynthesis of histidine and purine/pyrimidine nucleotides. This pathway map also shows the Entner-Doudoroff pathway where 6-P-gluconate is dehydrated and then cleaved into pyruvate and glyceraldehyde-3P.

Pentose phosphate pathway, archaea, fructose-6P => ribose-5P (module M00580, complete in this genome):
1) D-Fructose 6-phosphate <=> D-arabino-Hex-3-ulose 6-phosphate. D-arabino-Hex-3-ulose 6-phosphate <=> D-Fructose 6-phosphate (R05339, EC 5.3.1.27). Catalysed by 6-phospho-3-hexuloisomerase: Shell_0416.
2) D-arabino-Hex-3-ulose 6-phosphate <=> D-Ribulose 5-phosphate. D-Ribulose 5-phosphate + Formaldehyde <=> D-arabino-Hex-3-ulose 6-phosphate (R05338, EC 4.1.2.43). Catalysed by 3-hexulose-6-phosphate synthase: Shell_0310.
3) D-Ribulose 5-phosphate <=> D-Ribose 5-phosphate. D-Ribose 5-phosphate <=> D-Ribulose 5-phosphate (R01056, EC 5.3.1.6). Catalysed by ribose 5-phosphate isomerase A: Shell_1471.

Further reactions:
* D-Fructose 6-phosphate <=> alpha-D-Glucose 6-phosphate. alpha-D-Glucose 6-phosphate <=> D-Fructose 6-phosphate (R13199, EC 5.3.1.9). Catalysed by glucose/mannose-6-phosphate isomerase: Shell_1315.
* alpha-D-Glucose 6-phosphate <=> beta-D-Glucose 6-phosphate (R02739, EC 5.3.1.9). Catalysed by glucose/mannose-6-phosphate isomerase: Shell_1315.
* D-Fructose 1,6-bisphosphate <=> D-Glyceraldehyde 3-phosphate. D-Fructose 1,6-bisphosphate <=> Glycerone phosphate + D-Glyceraldehyde 3-phosphate (R01068, EC 4.1.2.13). Catalysed by fructose 1,6-bisphosphate aldolase/phosphatase: Shell_1565; fructose-bisphosphate aldolase, class I: Shell_0808.
* D-Ribose 5-phosphate <=> 5-Phospho-alpha-D-ribose 1-diphosphate. ATP + D-Ribose 5-phosphate <=> AMP + 5-Phospho-alpha-D-ribose 1-diphosphate (R01049, EC 2.7.6.1). Catalysed by ribose-phosphate pyrophosphokinase: Shell_1217.
* D-Glyceraldehyde => D-Glycerate. D-Glyceraldehyde + H2O + Oxidized ferredoxin <=> D-Glycerate + H+ + Reduced ferredoxin (R08571, EC 1.2.7.5). Catalysed by aldehyde:ferredoxin oxidoreductase: Shell_0125, Shell_0845, Shell_1268.
* D-Glyceraldehyde 3-phosphate => 3-Phospho-D-glycerate. D-Glyceraldehyde 3-phosphate + NADP+ + H2O <=> 3-Phospho-D-glycerate + NADPH + H+ (R01058, EC 1.2.1.90). Catalysed by glyceraldehyde-3-phosphate dehydrogenase [NAD(P)+]: Shell_0726.
* D-Glyceraldehyde 3-phosphate => 3-Phospho-D-glycerate. D-Glyceraldehyde 3-phosphate + NAD+ + H2O <=> 3-Phospho-D-glycerate + NADH + H+ (R10860, EC 1.2.1.90). Catalysed by glyceraldehyde-3-phosphate dehydrogenase [NAD(P)+]: Shell_0726.
* D-Fructose 1,6-bisphosphate => D-Fructose 6-phosphate. D-Fructose 1,6-bisphosphate + H2O <=> D-Fructose 6-phosphate + Orthophosphate (R00762, EC 3.1.3.11). Catalysed by fructose 1,6-bisphosphate aldolase/phosphatase: Shell_1565.
* alpha-D-Glucose 6-phosphate <=> beta-D-Fructose 6-phosphate (R02740, EC 5.3.1.9). Catalysed by glucose/mannose-6-phosphate isomerase: Shell_1315.
* D-Glycerate => 2-Phospho-D-glycerate. D-Glycerate + ATP <=> 2-Phospho-D-glycerate + ADP (R08572, EC 2.7.1.165). Catalysed by glycerate 2-kinase: Shell_0054.
* alpha-D-Ribose 1-phosphate <=> D-Ribose 5-phosphate (R01057, EC 5.4.2.2, 5.4.2.7). Catalysed by phosphomannomutase / phosphoglucomutase: Shell_1165; phosphopentomutase: Shell_0994.
* 2-Deoxy-D-ribose 1-phosphate <=> 2-Deoxy-D-ribose 5-phosphate (R02749, EC 5.4.2.7). Catalysed by phosphopentomutase: Shell_0994.
* 2-Deoxy-D-ribose 5-phosphate <=> D-Glyceraldehyde 3-phosphate. 2-Deoxy-D-ribose 5-phosphate <=> D-Glyceraldehyde 3-phosphate + Acetaldehyde (R01066, EC 4.1.2.4). Catalysed by deoxyribose-phosphate aldolase: Shell_0474.
* D-Ribose 1,5-bisphosphate <=> D-Ribulose 1,5-bisphosphate (R10555, EC 5.3.1.29). Catalysed by ribose 1,5-bisphosphate isomerase: Shell_1087, Shell_1088.
* alpha-D-Ribose 1-phosphate => D-Ribose 1,5-bisphosphate. alpha-D-Ribose 1-phosphate + ATP <=> D-Ribose 1,5-bisphosphate + ADP (R13089, EC 2.7.1.239). Catalysed by alpha-D-ribose-1-phosphate 5-kinase (ATP): Shell_0794.

Modules complete in this genome:
* PRPP biosynthesis, ribose-5P => PRPP (M00005)
* Pentose phosphate pathway, archaea, fructose-6P => ribose-5P (M00580)
* Pentose bisphosphate pathway (nucleoside degradation), archaea, nucleoside/NMP => 3-PGA/glycerone phosphate (M00968)
